Biosynthesis of various plant secondary metabolites - Vibrio cholerae O1 O395
KEGG pathway vcr00999
Organism: Vibrio cholerae O1 O395 (Prokaryotes > Bacteria > other Gammaproteobacteria > Vibrio)
Genes are placed on KEGG's reference pathway by orthology. The organism may not use every step.
Class: Metabolism > Biosynthesis of other secondary metabolites

## Reactions
L-Methionine => S-Adenosyl-L-methionine. Orthophosphate + Diphosphate + S-Adenosyl-L-methionine <=> ATP + L-Methionine + H2O (R00177, EC 2.5.1.6). Catalysed by S-adenosylmethionine synthetase: metK (VC395_0516).
3-Dehydroshikimate => 3,5-Dehydroshikimate. 3-Dehydroshikimate + NADP+ <=> 3,5-Dehydroshikimate + NADPH + H+ (R12885, EC 1.1.1.25). Catalysed by shikimate dehydrogenase: aroE (VC395_0124).
